Organism: Ancylobacter tetraedralis. Proteins placed by automatic annotation (unreviewed entries).

Sub-pathway: D-alanine from L-alanine
Step 1 of 1: alanine racemase (EC 5.1.1.1). Genes: FHS55_000848 (A0A839Z3P6), FHS55_002289 (A0A839ZA99)
  L-alanine = D-alanine [RHEA:20249]

Pathway: D-alanine biosynthesis (amino-acid biosynthesis) in Ancylobacter tetraedralis.
